# Butanoate metabolism - Pedobacter steynii
KEGG pathway psty00650
Organism: Pedobacter steynii (Prokaryotes > Bacteria > Bacteroidota > Pedobacter)
Derived from the reference map by orthology, which does not show that the pathway is active here.
Class: Metabolism > Carbohydrate metabolism

Reactions
Acetyl-CoA <=> Acetoacetyl-CoA. 2 Acetyl-CoA <=> CoA + Acetoacetyl-CoA (R00238, EC 2.3.1.9). Catalysed by acetyl-CoA C-acetyltransferase: BFS30_17770.
(S)-3-Hydroxy-3-methylglutaryl-CoA => Acetoacetate + Acetyl-CoA. (S)-3-Hydroxy-3-methylglutaryl-CoA <=> Acetyl-CoA + Acetoacetate (R01360, EC 4.1.3.4). Catalysed by hydroxymethylglutaryl-CoA lyase: BFS30_02395.
Succinate semialdehyde => Succinate. Succinate semialdehyde + NAD+ + H2O <=> Succinate + NADH + H+ (R00713, EC 1.2.1.16). Catalysed by succinate-semialdehyde dehydrogenase / glutarate-semialdehyde dehydrogenase: BFS30_20215.
Succinate semialdehyde => Succinate. Succinate semialdehyde + NADP+ + H2O <=> Succinate + NADPH + H+ (R00714, EC 1.2.1.16, 1.2.1.79). Catalysed by succinate-semialdehyde dehydrogenase / glutarate-semialdehyde dehydrogenase: BFS30_20215.
Acetoacetate <=> Acetoacetyl-CoA. Succinyl-CoA + Acetoacetate <=> Succinate + Acetoacetyl-CoA (R00410, EC 2.8.3.5). Catalysed by 3-oxoacid CoA-transferase subunit A: BFS30_17685; 3-oxoacid CoA-transferase subunit B: BFS30_17690.
Succinate <=> Fumarate. Quinone + Succinate <=> Hydroquinone + Fumarate (R02164, EC 1.3.5.1). Catalysed by succinate dehydrogenase flavoprotein subunit: sdhA (BFS30_10425), sdhA (BFS30_10990); succinate dehydrogenase iron-sulfur subunit: BFS30_10430, BFS30_10995; succinate dehydrogenase cytochrome b subunit: BFS30_10420, BFS30_10985.
Pyruvate => (S)-2-Acetolactate. (S)-2-Acetolactate + CO2 <=> 2 Pyruvate (R00226, EC 2.2.1.6). Catalysed by acetolactate synthase I/II/III large subunit: BFS30_09175; acetolactate synthase I/III small subunit: BFS30_09170.
Diacetyl => (S)-Acetoin. Diacetyl + NADH + H+ <=> (S)-Acetoin + NAD+ (R09078, EC 1.1.1.304). Catalysed by meso-butanediol dehydrogenase / (S,S)-butanediol dehydrogenase / diacetyl reductase: BFS30_15310.
(S)-Acetoin <=> (S,S)-Butane-2,3-diol. (S,S)-Butane-2,3-diol + NAD+ <=> (S)-Acetoin + NADH + H+ (R03707, EC 1.1.1.76). Catalysed by meso-butanediol dehydrogenase / (S,S)-butanediol dehydrogenase / diacetyl reductase: BFS30_15310.
Crotonoyl-CoA => Butanoyl-CoA. Butanoyl-CoA + NAD+ <=> Crotonoyl-CoA + NADH + H+ (R01171, EC 1.3.1.44). Catalysed by enoyl-[acyl-carrier protein] reductase / trans-2-enoyl-CoA reductase (NAD+): BFS30_01125.
Crotonoyl-CoA <=> (S)-3-Hydroxybutanoyl-CoA. (S)-3-Hydroxybutanoyl-CoA <=> Crotonoyl-CoA + H2O (R03026, EC 4.2.1.150). Catalysed by short-chain-enoyl-CoA hydratase: BFS30_05580.
(S)-3-Hydroxybutanoyl-CoA <=> Acetoacetyl-CoA. (S)-3-Hydroxybutanoyl-CoA + NAD+ <=> Acetoacetyl-CoA + NADH + H+ (R01975, EC 1.1.1.35). Catalysed by 3-hydroxyacyl-CoA dehydrogenase: BFS30_07570.
(S)-3-Hydroxybutanoyl-CoA <=> Acetoacetyl-CoA. (S)-3-Hydroxybutanoyl-CoA + NADP+ <=> Acetoacetyl-CoA + NADPH + H+ (R01976, EC 1.1.1.157). Catalysed by 3-hydroxybutyryl-CoA dehydrogenase: BFS30_26425.
meso-2,3-Butanediol <=> (R)-Acetoin. meso-2,3-Butanediol + NAD+ <=> (R)-Acetoin + NADH + H+ (R10505, EC 1.1.1.-). Catalysed by meso-butanediol dehydrogenase / (S,S)-butanediol dehydrogenase / diacetyl reductase: BFS30_15310.
